L-homocysteine biosynthesis in Rippkaea orientalis PCC 8801

Class: Amino-acid biosynthesis. Proteins placed by automatic annotation (unreviewed entries).

Sub-pathway: L-homocysteine from S-adenosyl-L-homocysteine
Step 1 of 1: adenosylhomocysteinase (EC 3.13.2.1). Genes: ahcY (PCC8801_2366, B7K2I6)
  S-adenosyl-L-homocysteine + H2O = L-homocysteine + adenosine [RHEA:21708]
